Ubiquinone and other terpenoid-quinone biosynthesis in Mycobacterium attenuatum
Subsystem of 2341084.3 (emmamglass/ProbioticsAndWomensHealth), a genome-scale metabolic model of Mycobacterium attenuatum. It holds 29 reactions and 81 genes.
The model file names no subsystems; reactions are grouped by the subsystem or pathway that their identifiers have in BiGG, VMH, KEGG or MetaCyc, so a group may be only a fragment of its pathway.
Identifiers like ccha:ELD05_13575 are KEGG genes, often of other species, which seem to stand in for this genome's matching genes.

1. R05614 (rxn32357_c), EC 2.1.1.64
   S-Adenosyl-L-methionine + 2-Octaprenyl-3-methyl-5-hydroxy-6-methoxy-1,4-benzoquinone <=> S-Adenosyl-homocysteine + Ubiquinone-8 + 3 H+  (cytosol)
   Genes: ccha:ELD05_13575 or alus:STSP2_02824 or rfo:REIFOR_01399 or cid:P73_1401 or metu:GNH96_12200 or bjp:RN69_27220 or ccn:H924_05950 or kfl:Kfla_2724 or led:BBK82_28055 or opr:Ocepr_0155 or phz:CHX26_09895 or mara:D0851_19535 or flm:MY04_0299 or mkn:MKAN_08760 or ros:CTJ15_09940 or dma:DMR_39330 or spsw:Sps_00002 or ipa:Isop_1577 or azd:CDA09_17595 or brad:BF49_6552 or azl:AZL_f01350

2. S-Adenosyl-L-Methionine:3-(All-Trans-Octaprenyl)Benzene-1,2-Diol 2-O-Methyltransferase (rxn03395_c), EC 2.1.1.222
   2-Octaprenyl-6-hydroxyphenol + S-Adenosyl-L-methionine <=> 2-Octaprenyl-6-methoxyphenol + S-Adenosyl-homocysteine + H+  (cytosol)
   Genes: ccha:ELD05_13575 or alus:STSP2_02824 or rfo:REIFOR_01399 or cid:P73_1401 or metu:GNH96_12200 or bjp:RN69_27220 or ccn:H924_05950 or kfl:Kfla_2724 or led:BBK82_28055 or opr:Ocepr_0155 or phz:CHX26_09895 or mara:D0851_19535 or flm:MY04_0299 or mkn:MKAN_08760 or ros:CTJ15_09940 or dma:DMR_39330 or spsw:Sps_00002 or ipa:Isop_1577 or azd:CDA09_17595 or brad:BF49_6552 or azl:AZL_f01350

3. S-Adenosyl-L-Methionine:3-Polyprenylcatechol 1-O-Methyltransferase; (rxn33220_c), EC 2.1.1.-, 2.1.1.222
   3-Polyprenylcatechol + S-Adenosyl-L-methionine <=> 2-Polyprenyl-6-methoxyphenol + S-Adenosyl-homocysteine + H+  (cytosol)
   Genes: ccha:ELD05_13575 or alus:STSP2_02824 or rfo:REIFOR_01399 or cid:P73_1401 or metu:GNH96_12200 or bjp:RN69_27220 or ccn:H924_05950 or kfl:Kfla_2724 or led:BBK82_28055 or opr:Ocepr_0155 or phz:CHX26_09895 or mara:D0851_19535 or flm:MY04_0299 or mkn:MKAN_08760 or ros:CTJ15_09940 or dma:DMR_39330 or spsw:Sps_00002 or ipa:Isop_1577 or azd:CDA09_17595 or brad:BF49_6552 or azl:AZL_f01350

4. R08781 (rxn15785_c), EC 2.1.1.114, 2.1.1.64
   2-Polyprenyl-3-methyl-5-hydroxy-6-methoxy-1,4-benzoquinone + S-Adenosyl-L-methionine <=> Q + S-Adenosyl-homocysteine  (cytosol)
   Genes: ccha:ELD05_13575 or alus:STSP2_02824 or rfo:REIFOR_01399 or cid:P73_1401 or metu:GNH96_12200 or bjp:RN69_27220 or ccn:H924_05950 or kfl:Kfla_2724 or led:BBK82_28055 or opr:Ocepr_0155 or phz:CHX26_09895 or mara:D0851_19535 or flm:MY04_0299 or mkn:MKAN_08760 or ros:CTJ15_09940 or dma:DMR_39330 or spsw:Sps_00002 or ipa:Isop_1577 or azd:CDA09_17595 or brad:BF49_6552 or azl:AZL_f01350

5. R08774 (rxn15783_c), EC 2.1.1.201
   2-Polyprenyl-6-methoxy-1,4-benzoquinone + S-Adenosyl-L-methionine <=> 2-Polyprenyl-3-methyl-6-methoxy-1,4-benzoquinone + S-Adenosyl-homocysteine + H+  (cytosol)
   Genes: opr:Ocepr_0305 or wma:WM2015_2351 or cug:C1N91_11255 or thef:E1B22_09945 or now:GBF35_28745 or plw:D5F53_33050 or dein:DAAJ005_08940 or kyr:CVV65_07720 or mara:D0851_00540 or cphy:B5808_14230 or mkn:MKAN_18830 or mac:MA_4347 or nod:FOH10_25605 or mba:Mbar_A0008 or noz:DMB37_36850 or lyd:D7I47_09510 or nii:Nit79A3_2688 or dfl:DFE_3095 or pfu:PF0728 or mma:MM_2332

6. S-Adenosyl-L-Methione:Demethylmenaquinone Methyltransferase (rxn06831_c), EC 2.1.1.163
   2dmmq7 + S-Adenosyl-L-methionine <=> mql7 + S-Adenosyl-homocysteine + H+  (cytosol)
   Genes: opr:Ocepr_0305 or wma:WM2015_2351 or cug:C1N91_11255 or thef:E1B22_09945 or now:GBF35_28745 or plw:D5F53_33050 or dein:DAAJ005_08940 or kyr:CVV65_07720 or mara:D0851_00540 or cphy:B5808_14230 or mkn:MKAN_18830 or mac:MA_4347 or nod:FOH10_25605 or mba:Mbar_A0008 or noz:DMB37_36850 or lyd:D7I47_09510 or nii:Nit79A3_2688 or dfl:DFE_3095 or pfu:PF0728 or mma:MM_2332

7. S-adenosyl-L-methione:demethylmenaquinol methyltransferase (rxn16584_c), EC 2.1.1.163
   Demethylmenaquinol + S-Adenosyl-L-methionine <=> Menaquinol + S-Adenosyl-homocysteine + H+  (cytosol)
   Genes: opr:Ocepr_0305 or wma:WM2015_2351 or cug:C1N91_11255 or thef:E1B22_09945 or now:GBF35_28745 or plw:D5F53_33050 or dein:DAAJ005_08940 or kyr:CVV65_07720 or mara:D0851_00540 or cphy:B5808_14230 or mkn:MKAN_18830 or mac:MA_4347 or nod:FOH10_25605 or mba:Mbar_A0008 or noz:DMB37_36850 or lyd:D7I47_09510 or nii:Nit79A3_2688 or dfl:DFE_3095 or pfu:PF0728 or mma:MM_2332

8. Nadh:Menaquinone Oxidoreductase (rxn11156_c), EC 1.6.5.2
   NADH + H+ + mql7 <=> NAD + Menaquinol  (cytosol)
   Genes: pfla:Pflav_055030 or emg:BBD33_11400 or dtu:Dtur_0330 or ddq:DDI_1360 or dat:HRM2_16600 or mkn:MKAN_23540

9. R08773 (rxn15782_c), EC 1.14.13.-
   O2 + 2-Polyprenyl-6-methoxyphenol <=> 2-Polyprenyl-6-methoxy-1,4-benzoquinone + H2O  (cytosol)
   Genes: salo:EF888_01150

10. rxn03397_c, EC 2.1.1.201
   2-Octaprenyl-6-methoxy-1,4-benzoquinone + S-Adenosyl-L-methionine => 2-Octaprenyl-3-methyl-6-methoxy-1,4-benzoquinone + S-Adenosyl-homocysteine + H+  (cytosol)
   Genes: opr:Ocepr_0305 or wma:WM2015_2351 or cug:C1N91_11255 or thef:E1B22_09945 or now:GBF35_28745 or plw:D5F53_33050 or dein:DAAJ005_08940 or kyr:CVV65_07720 or mara:D0851_00540 or cphy:B5808_14230 or mkn:MKAN_18830 or mac:MA_4347 or nod:FOH10_25605 or mba:Mbar_A0008 or noz:DMB37_36850 or lyd:D7I47_09510 or nii:Nit79A3_2688 or dfl:DFE_3095 or pfu:PF0728 or mma:MM_2332

11. R07501 (rxn23797_c), EC 2.1.1.-, 2.1.1.295
   2-Methyl-6-phytylquinol + S-Adenosyl-L-methionine => 2,3-Dimethyl-5-phytylquinol + S-Adenosyl-homocysteine + H+  (cytosol)
   Genes: pbm:CL52_05635 or mln:A9174_18090 or syi:SB49_00195 or sesp:BN6_02660

12. R07502 (rxn23798_c), EC 5.5.1.24
   2,3-Dimethyl-5-phytylquinol => gamma-Tocopherol  (cytosol)
   Genes: mkn:MKAN_03880

13. S-adenosyl-L-methionine:gamma-tocopherol 5-O-methyltransferase (rxn27334_c), EC 2.1.1.95
   gamma-Tocopherol + S-Adenosyl-L-methionine => Vitamin E + S-Adenosyl-homocysteine + H+  (cytosol)
   Genes: ery:CP97_05405 or cman:A9D14_18045 or spht:K426_22279 or sphb:EP837_02656 or cig:E7741_08695

14. Tyrosine Transaminase (rxn37937_c), EC 2.6.1.1, 2.6.1.5, 2.6.1.57
   L-Tyrosine + 2-Oxoglutarate <=> L-Glutamate + p-hydroxyphenylpyruvate  (cytosol)
   Genes: mkn:MKAN_03255 or mkn:MKAN_27850 or mkn:MKAN_13980 or mkn:MKAN_20230 or mkn:MKAN_19890 or dge:Dgeo_1627

15. chorismate pyruvate-lyase (4-hydroxybenzoate-forming) (rxn00966_c), EC 4.1.3.40
   Chorismate => Pyruvate + 4-Hydroxybenzoate  (cytosol)
   Genes: mkn:MKAN_23935 or mkn:MKAN_01105

16. All-Trans-Octaprenyl-Diphosphate:4-Hydroxybenzoate 3-Octaprenyltransferase (rxn03893_c), EC 2.5.1.-, 2.5.1.39
   4-Hydroxybenzoate + Farnesylfarnesylgeraniol => 3-Octaprenyl-4-hydroxybenzoate + PPi + H+  (cytosol)
   Genes: mkn:MKAN_28450

17. Polyisopentenylpyrolinate:4-hydroxybenzoate nonaprenyltransferase (rxn11643_c), EC 2.5.1.-, 2.5.1.39
   Polyprenyl diphosphate + 4-Hydroxybenzoate <=> 4-Hydroxy-3-polyprenylbenzoate + PPi + H+  (cytosol)
   Genes: mkn:MKAN_28450

18. 4-Hydroxybenzoyl-CoA hydrolase (rxn00965_c), EC 3.1.2.23
   4-Hydroxybenzoyl-CoA + H2O => CoA + H+ + 4-Hydroxybenzoate  (cytosol)
   Genes: azz:DEW08_29210

19. R07503 (rxn23799_c)
   2-Methyl-6-phytylquinol => delta-Tocopherol  (cytosol)
   Genes: mkn:MKAN_03880

20. RXN-2562 (rxn23800_c), EC 2.1.1.95
   delta-Tocopherol + S-Adenosyl-L-methionine => beta-Tocopherol + S-Adenosyl-homocysteine + H+  (cytosol)
   Genes: ery:CP97_05405 or cman:A9D14_18045 or spht:K426_22279 or sphb:EP837_02656 or cig:E7741_08695

21. Menf (rxn19940_c), EC 5.4.4.2, 5.4.99.6
   Chorismate <=> Isochorismate  (cytosol)
   Genes: mkn:MKAN_21645

22. Sephchc Synthase (rxn17648_c), EC 2.2.1.9
   Isochorismate + 2-Oxoglutarate + H+ => CO2 + 2-Succinyl-5-enolpyruvyl-6-hydroxy-3-cyclohexene-1-carboxylate  (cytosol)
   Genes: mkn:MKAN_18815

23. 5-Enolpyruvoyl-6-Hydroxy-2-Succinylcyclohex-3-Ene-1-Carboxylate Pyruvate-Lyase [(1R,6R)-6-Hydroxy-2-Succinylcyclohexa-2,4-Diene-1-Carboxylate-Forming] (rxn25492_c), EC 4.2.99.20
   2-Succinyl-5-enolpyruvyl-6-hydroxy-3-cyclohexene-1-carboxylate => SHCHC + Pyruvate  (cytosol)
   Genes: tro:trd_A0259 or sje:AAV35_004060 or gct:GC56T3_0613 or sti:Sthe_3023

24. (1R,6R)-6-hydroxy-2-succinylcyclohexa-2,4-diene-1-carboxylate hydrolyase (2-succinylbenzoate-forming) (rxn20471_c), EC 4.2.1.113
   SHCHC => H2O + Succinylbenzoate  (cytosol)
   Genes: mli:MULP_00927 or mkn:MKAN_18805

25. O-Succinylbenzoate:CoA ligase (AMP-forming) (rxn02831_c), EC 6.2.1.26
   Succinylbenzoate + ATP + CoA => Succinylbenzoyl-CoA + PPi + AMP + H+  (cytosol)
   Genes: mkn:MKAN_18750 or sti:Sthe_3015

26. Naphthoate Synthase (rxn32673_c), EC 4.1.3.36
   H+ + Succinylbenzoyl-CoA <=> H2O + 1,4-Dihydroxy-2-naphthoyl-CoA  (cytosol)
   Genes: mkn:MKAN_18785

27. 1,4-dihydroxy-2-naphthoyl-CoA hydrolase (rxn25494_c), EC 3.1.2.28
   1,4-Dihydroxy-2-naphthoyl-CoA + H2O => 1-4-Dihydroxy-2-naphthoate + CoA + H+  (cytosol)
   Genes: mkn:MKAN_00435

28. rxn04673 (rxn04673_c), EC 2.5.1.-
   Phytyl diphosphate + 1-4-Dihydroxy-2-naphthoate => Demethylphylloquinone + CO2 + PPi + 2 H+  (cytosol)
   Genes: mkn:MKAN_18705

29. rxn04674 (rxn04674_c), EC 2.1.1.163
   Demethylphylloquinone + S-Adenosyl-L-methionine => Vitamin K1 + S-Adenosyl-homocysteine + H+  (cytosol)
   Genes: opr:Ocepr_0305 or wma:WM2015_2351 or cug:C1N91_11255 or thef:E1B22_09945 or now:GBF35_28745 or plw:D5F53_33050 or dein:DAAJ005_08940 or kyr:CVV65_07720 or mara:D0851_00540 or cphy:B5808_14230 or mkn:MKAN_18830 or mac:MA_4347 or nod:FOH10_25605 or mba:Mbar_A0008 or noz:DMB37_36850 or lyd:D7I47_09510 or nii:Nit79A3_2688 or dfl:DFE_3095 or pfu:PF0728 or mma:MM_2332

Genes: ccha:ELD05_13575, alus:STSP2_02824, rfo:REIFOR_01399, cid:P73_1401, metu:GNH96_12200, bjp:RN69_27220, ccn:H924_05950, kfl:Kfla_2724, led:BBK82_28055, opr:Ocepr_0155, phz:CHX26_09895, mara:D0851_19535, flm:MY04_0299, mkn:MKAN_08760, ros:CTJ15_09940, dma:DMR_39330, spsw:Sps_00002, ipa:Isop_1577, azd:CDA09_17595, brad:BF49_6552, azl:AZL_f01350, tro:trd_A0259, sje:AAV35_004060, gct:GC56T3_0613, sti:Sthe_3023, mkn:MKAN_18815, opr:Ocepr_0305, wma:WM2015_2351, cug:C1N91_11255, thef:E1B22_09945, now:GBF35_28745, plw:D5F53_33050, dein:DAAJ005_08940, kyr:CVV65_07720, mara:D0851_00540, cphy:B5808_14230, mkn:MKAN_18830, mac:MA_4347, nod:FOH10_25605, mba:Mbar_A0008, noz:DMB37_36850, lyd:D7I47_09510, nii:Nit79A3_2688, dfl:DFE_3095, pfu:PF0728, mma:MM_2332, ery:CP97_05405, cman:A9D14_18045, spht:K426_22279, sphb:EP837_02656, cig:E7741_08695, pfla:Pflav_055030, emg:BBD33_11400, dtu:Dtur_0330, ddq:DDI_1360, dat:HRM2_16600, mkn:MKAN_23540, mkn:MKAN_18750, sti:Sthe_3015, pbm:CL52_05635, mln:A9174_18090, syi:SB49_00195, sesp:BN6_02660, mkn:MKAN_03255, mkn:MKAN_27850, mkn:MKAN_13980, mkn:MKAN_20230, mkn:MKAN_19890, dge:Dgeo_1627, salo:EF888_01150, mkn:MKAN_23935, mkn:MKAN_01105, mli:MULP_00927, mkn:MKAN_18805, mkn:MKAN_00435, mkn:MKAN_18705, azz:DEW08_29210, mkn:MKAN_28450, mkn:MKAN_03880, mkn:MKAN_18785, mkn:MKAN_21645